Organism: Saccharomyces cerevisiae

Inferred computationally, by protein orthology, from the curated human pathway; names of forms and residue numbers follow that pathway's proteins.

Steps, following the curated links (steps without a link are placed after those that make their inputs):

Step 1. ALAS condenses SUCC-CoA and Gly to form dALA
Reaction: SUCC-CoA + H+ + Gly -> CoA + CO2 + dALA
Compartment: mitochondrial matrix
Catalysed by: ALAS1,2, 5-aminolevulinate synthase activity (EC 2.3.1.37)
Negative regulators: heme
Where:
  SUCC-CoA = succinyl-CoA(5-)
  Gly = glycine zwitterion
  CoA = coenzyme A(4-)
  dALA = 5-ammoniolevulinate
  ALAS1,2 = any of ALAS1 homodimer (pyridoxal phosphate cofactor), ALAS2 homodimer (pyridoxal phosphate cofactor)
  ALAS1 homodimer (pyridoxal phosphate cofactor) = complex of 2 PXLP-ALAS1 (HEM1)
  PXLP-ALAS1 (HEM1): with N6-pyridoxal phosphate-L-lysine
  ALAS2 homodimer (pyridoxal phosphate cofactor) = complex of 2 PXLP-K391-ALAS2 (HEM1)
  PXLP-K391-ALAS2 (HEM1): with N6-pyridoxal phosphate-L-lysine at 391
  heme = ferroheme b(2-)
References, PMID: 16121195, 1939222

Step 2. ALAD condenses 2 dALAs to form PBG
Reaction: 2 dALA -> PBG + H+ + 2 H2O
Compartment: cytosol
Catalysed by: 8x(ALAD:Zn2+), porphobilinogen synthase activity (EC 4.2.1.24)
Negative regulators: 8xALAD:Pb2+:Zn2+
Where:
  PBG = porphobilinogen(1-)
  8x(ALAD:Zn2+) = complex of 8 Zn2+, 8 ALAD (HEM2)
  8xALAD:Pb2+:Zn2+ = complex of 4 Zn2+, 8 ALAD (HEM2), 4 Pb2+
  Pb2+ = lead(0)
References, PMID: 11032841, 11032836, 10706561, 15381398, 7354072
Followed by: step 3

Step 3. 4 PBGs bind to form HMB
Reaction: 4 PBG + H2O -> HMBL + 4 NH4+
Compartment: cytosol
Catalysed by: HMBS:DIPY, hydroxymethylbilane synthase activity (active unit: HEM3) (EC 2.5.1.61)
Where:
  HMBL = preuroporphyrinogen(8-)
  HMBS:DIPY = complex of HEM3, DIPY
  DIPY = dipyrromethane
References, PMID: 12773194, 7354069
Followed by: step 4

Step 4. UROS transforms HMB to URO3
Reaction: HMBL -> URO3 + H2O
Compartment: cytosol
Catalysed by: HEM4, uroporphyrinogen-III synthase activity (EC 4.2.1.75)
Where:
  URO3 = uroporphyrinogen III(8-)
References, PMID: 3805019, 7592565
Followed by: step 5

Step 5. UROD decarboxylates URO3 to COPRO3
Reaction: 4 H+ + URO3 -> COPRO3 + 4 CO2
Compartment: cytosol
Catalysed by: 2xUROD, carbon-carbon lyase activity (EC 4.1)
Where:
  COPRO3 = coproporphyrinogen III(4-)
  2xUROD = complex of 2 UROD (HEM12)
References, PMID: 8644733, 6822570, 9564029

Step 6. CPO transforms COPRO3 to PPGEN9
Reaction: O2 + COPRO3 + H+ -> PPGEN9 + 2 CO2 + H2O
Compartment: mitochondrial intermembrane space
Catalysed by: 2xCPO, coproporphyrinogen oxidase activity (EC 1.3.3.3)
Where:
  PPGEN9 = protoporphyrinogen(2-)
  2xCPO = complex of 2 CPOX(111-454) (HEM13)
References, PMID: 666752, 8159699, 16258391, 16176984
Followed by: step 7

Step 7. PPO oxidises PPGEN9 to PRIN9
Reaction: 3 O2 + PPGEN9 -> 3 H2O2 + PRIN9
Compartment: mitochondrial intermembrane space
Catalysed by: 2xPPOX:FAD, protoporphyrinogen oxidase activity, oxygen as acceptor (EC 1.3.3.4)
Where:
  PRIN9 = protoporphyrin(2-)
  2xPPOX:FAD = complex of 2 PPOX (HEM14), FAD
References, PMID: 23467411, 8771201

Step 8. FECH binds Fe2+ to PRIN9 to form heme
Reaction: Fe2+ [mitochondrial matrix] + PRIN9 [mitochondrial matrix] -> 2 H+ [mitochondrial matrix] + heme b [mitochondrial inner membrane]
Catalysed by: 2x(FECH:2Fe-2S cluster) [mitochondrial inner membrane], protoporphyrin ferrochelatase activity (EC 4.98.1.1)
Negative regulators: Pb2+ [mitochondrial matrix]
Where:
  2x(FECH:2Fe-2S cluster) = complex of 2 HEM15, 2 2Fe-2S
References, PMID: 3327432, 11175906
Followed by: step 9

Step 9. COX10 transforms heme to heme O
Reaction: H2O [mitochondrial matrix] + heme b [mitochondrial inner membrane] + FPP [mitochondrial matrix] -> PPi [mitochondrial matrix] + heme O [mitochondrial inner membrane]
Catalysed by: COX10(?-443) [mitochondrial inner membrane], protoheme IX farnesyltransferase activity (EC 2.5.1.141)
Where:
  FPP = 2-trans,6-trans-farnesyl diphosphate(3-)
  heme O = ferroheme o(2-)
References, PMID: 8078902, 34428995, 9177788
Followed by: step 10

Step 10. COX15 transforms heme O to heme A
Reaction: H2O [mitochondrial matrix] + 2 hydrogen acceptor [mitochondrial matrix] + heme O [mitochondrial inner membrane] -> 2 hydrogen donor [mitochondrial matrix] + heme A [mitochondrial inner membrane]
Catalysed by: COX15 [mitochondrial inner membrane], heme A synthase activity (EC 1.17.99.9)
Where:
  heme A = ferroheme a(2-)
References, PMID: 15863660, 34428995, 9878253, 12474143, 15235026

Step 11. UROD decarboxylates URO1 to COPRO1
Reaction: 4 H+ + URO1 -> COPRO1 + 4 CO2
Compartment: cytosol
Catalysed by: 2xUROD, carbon-carbon lyase activity (EC 4.1)
Where:
  URO1 = uroporphyrinogen I(8-)
  COPRO1 = coproporphyrinogen I(4-)
References, PMID: 8644733, 6822570, 9564029

Participating genes (10): COX10, COX15, HEM1, HEM12, HEM13, HEM14, HEM15, HEM2, HEM3, HEM4

Pathway: Heme biosynthesis
Reactome R-SCE-189451; GO: heme biosynthetic process (GO:0006783)

Part of: Porphyrin metabolism

References, PMID: 16839620, 10522552, 20506125, 26774916